DTTP biosynthesis in Synchytrium microbalum

Class: Pyrimidine metabolism. Proteins placed by automatic annotation (unreviewed entries).

Member: thymidylate synthase (EC 2.1.1.45). Genes: CDC21 (SmJEL517_g00830, A0A507CC68)
  dUMP + (6R)-5,10-methylene-5,6,7,8-tetrahydrofolate = 7,8-dihydrofolate + dTMP [RHEA:12104]
